(S)-3-hydroxy-3-methylglutaryl-CoA degradation in Sclerotinia trifoliorum

Class: Metabolic intermediate metabolism. Proteins placed by automatic annotation (unreviewed entries).

Sub-pathway: acetoacetate from (S)-3-hydroxy-3-methylglutaryl-CoA
Step 1 of 1: hydroxymethylglutaryl-CoA lyase (EC 4.1.3.4). Genes: SCLTRI_LOCUS4983 (A0A8H2VVY8)
  (3S)-3-hydroxy-3-methylglutaryl-CoA = acetoacetate + acetyl-CoA [RHEA:24404]
